A KEGG organism pathway
Organism: Acinetobacter proteolyticus (Prokaryotes > Bacteria > other Gammaproteobacteria > Acinetobacter)
Derived from the reference map by orthology, which does not show that the pathway is active here.
Only part of this genome's gene assignments is listed here.

[Reaction sequence 1]
Step 1: Benzoate => (1R,6S)-1,6-Dihydroxycyclohexa-2,4-diene-1-carboxylate. Benzoate + NADH + H+ + Oxygen <=> (1R,6S)-1,6-Dihydroxycyclohexa-2,4-diene-1-carboxylate + NAD+ (R05621, EC 1.14.12.10). Catalysed by benzoate/toluate 1,2-dioxygenase subunit alpha: benA (PY247_10085); benzoate/toluate 1,2-dioxygenase subunit beta: benB (PY247_10080); benzoate/toluate 1,2-dioxygenase reductase component: benC (PY247_10075).
Step 2: (1R,6S)-1,6-Dihydroxycyclohexa-2,4-diene-1-carboxylate => Catechol. (1R,6S)-1,6-Dihydroxycyclohexa-2,4-diene-1-carboxylate + NAD+ <=> Catechol + NADH + CO2 + H+ (R00813, EC 1.3.1.25). Catalysed by dihydroxycyclohexadiene carboxylate dehydrogenase: benD (PY247_10070).
Step 3: New starting compound: Toluate => cis-1,2-Dihydroxy-4-methylcyclohexa-3,5-diene-1-carboxylate. Toluate + Oxygen + NADH + H+ <=> cis-1,2-Dihydroxy-4-methylcyclohexa-3,5-diene-1-carboxylate + NAD+ (R05290, EC 1.14.12.-). Catalysed by benzoate/toluate 1,2-dioxygenase subunit alpha: benA; benzoate/toluate 1,2-dioxygenase subunit beta: benB; benzoate/toluate 1,2-dioxygenase reductase component: benC.
Step 4: cis-1,2-Dihydroxy-4-methylcyclohexa-3,5-diene-1-carboxylate => 4-Methylcatechol. cis-1,2-Dihydroxy-4-methylcyclohexa-3,5-diene-1-carboxylate + NAD+ <=> 4-Methylcatechol + CO2 + NADH + H+ (R05292, EC 1.3.1.67). Catalysed by dihydroxycyclohexadiene carboxylate dehydrogenase: benD.
Step 5: New starting compound: o-Toluate => 1,2-Dihydroxy-6-methylcyclohexa-3,5-dienecarboxylate. o-Toluate + Oxygen + NADH + H+ <=> 1,2-Dihydroxy-6-methylcyclohexa-3,5-dienecarboxylate + NAD+ (R05428, EC 1.14.12.-). Catalysed by benzoate/toluate 1,2-dioxygenase subunit alpha: benA; benzoate/toluate 1,2-dioxygenase subunit beta: benB; benzoate/toluate 1,2-dioxygenase reductase component: benC.
Step 6: 1,2-Dihydroxy-6-methylcyclohexa-3,5-dienecarboxylate => 2,3-Dihydroxytoluene. 1,2-Dihydroxy-6-methylcyclohexa-3,5-dienecarboxylate + NAD+ <=> 2,3-Dihydroxytoluene + NADH + CO2 + H+ (R05314, EC 1.3.1.68). Catalysed by dihydroxycyclohexadiene carboxylate dehydrogenase: benD.
Step 7: New starting compound: m-Methylbenzoate => 1,6-Dihydroxy-5-methylcyclohexa-2,4-dienecarboxylate. m-Methylbenzoate + NADH + Oxygen + H+ <=> 1,6-Dihydroxy-5-methylcyclohexa-2,4-dienecarboxylate + NAD+ (R05665, EC 1.14.12.-). Catalysed by benzoate/toluate 1,2-dioxygenase subunit alpha: benA; benzoate/toluate 1,2-dioxygenase subunit beta: benB; benzoate/toluate 1,2-dioxygenase reductase component: benC.
Step 8: 1,6-Dihydroxy-5-methylcyclohexa-2,4-dienecarboxylate => 2,3-Dihydroxytoluene. 1,6-Dihydroxy-5-methylcyclohexa-2,4-dienecarboxylate + NAD+ <=> 2,3-Dihydroxytoluene + CO2 + NADH + H+ (R05309, EC 1.3.1.-). Catalysed by dihydroxycyclohexadiene carboxylate dehydrogenase: benD.

[Further reactions]
* Toluate => cis-1,2-Dihydroxy-4-methylcyclohexa-3,5-diene-1-carboxylate. Toluate + Oxygen + NADPH + H+ <=> cis-1,2-Dihydroxy-4-methylcyclohexa-3,5-diene-1-carboxylate + NADP+ (R05291, EC 1.14.12.-). Catalysed by benzoate/toluate 1,2-dioxygenase subunit alpha: benA; benzoate/toluate 1,2-dioxygenase subunit beta: benB; benzoate/toluate 1,2-dioxygenase reductase component: benC.
* cis-1,2-Dihydroxy-4-methylcyclohexa-3,5-diene-1-carboxylate => 4-Methylcatechol. cis-1,2-Dihydroxy-4-methylcyclohexa-3,5-diene-1-carboxylate + NADP+ <=> 4-Methylcatechol + CO2 + NADPH + H+ (R05293, EC 1.3.1.67). Catalysed by dihydroxycyclohexadiene carboxylate dehydrogenase: benD.

The pathway described above: Xylene degradation - Acinetobacter proteolyticus
KEGG pathway aprl00622
Class: Metabolism > Xenobiotics biodegradation and metabolism

[Modules complete in this genome]
* Benzoate degradation, benzoate => catechol / methylbenzoate => methylcatechol (M00551)
